Organism: Chlamydomonas reinhardtii
Source: MapMan bin assignment (PLAZA 5.0)

Subgroup 1 (1):
CHLRE_06g250100v5

Subgroup 2 (1):
- CHLRE_12g507650v5 (uncharacterized protein)

Nucleotide exchange factor (2):
CHLRE_07g341600v5, CHLRE_14g632000v5

MapMan bin: Protein homeostasis > protein quality control > plastidial Hsp70 chaperone system
Identifier: 19.1.4
Parent bin: Protein homeostasis > protein quality control
Child terms with annotated genes: Protein homeostasis > protein quality control > plastidial Hsp70 chaperone system > chaperone (cpHsc70) (1); Protein homeostasis > protein quality control > plastidial Hsp70 chaperone system > co-chaperone (Hsp40) (1); Protein homeostasis > protein quality control > plastidial Hsp70 chaperone system > nucleotide exchange factor (CGE) (2)
